Organism: Aquirufa antheringensis. Proteins placed by automatic annotation (unreviewed entries).

Sub-pathway: 2-dehydro-3-deoxy-D-gluconate from pectin
Step 4 of 5: 5-dehydro-4-deoxy-D-glucuronate isomerase (EC 5.3.1.17). Genes: kduI (EWU20_06640, A0A4Q9BD80)
  5-dehydro-4-deoxy-D-glucuronate = 3-deoxy-D-glycero-2,5-hexodiulosonate [RHEA:23896]

Pathway: pectin degradation (glycan metabolism) in Aquirufa antheringensis.
